UMP biosynthesis via de novo pathway in Phycicoccus elongatus Lp2

Class: Pyrimidine metabolism. Proteins placed by automatic annotation (unreviewed entries).

Sub-pathway: (S)-dihydroorotate from bicarbonate
Step 1 of 3: carbamoyl-phosphate synthase (glutamine-hydrolyzing) (EC 6.3.5.5); glutaminase (EC 3.5.1.2). Genes: pyrAA (BN10_980012, N0E3P7)
  hydrogencarbonate + L-glutamine + 2 ATP + H2O = carbamoyl phosphate + L-glutamate + 2 ADP + phosphate + 2 H(+) [RHEA:18633]
  L-glutamine + H2O = L-glutamate + NH4(+) [RHEA:15889]
Step 1 of 3: carbamoyl-phosphate synthase (glutamine-hydrolyzing) (EC 6.3.5.5); carbamoyl-phosphate synthase (ammonia) (EC 6.3.4.16). Genes: pyrAB (BN10_980011, N0E5S2)
  hydrogencarbonate + L-glutamine + 2 ATP + H2O = carbamoyl phosphate + L-glutamate + 2 ADP + phosphate + 2 H(+) [RHEA:18633]
  hydrogencarbonate + NH4(+) + 2 ATP = carbamoyl phosphate + 2 ADP + phosphate + 2 H(+) [RHEA:18029]
Step 2 of 3: aspartate carbamoyltransferase (EC 2.1.3.2). Genes: pyrB (BN10_980014, N0E6G8)
  carbamoyl phosphate + L-aspartate = N-carbamoyl-L-aspartate + phosphate + H(+) [RHEA:20013]
Step 3 of 3: dihydroorotase (EC 3.5.2.3). Genes: pyrC (BN10_980013, N0E3G9)
  (S)-dihydroorotate + H2O = N-carbamoyl-L-aspartate + H(+) [RHEA:24296]

Sub-pathway: UMP from orotate
Step 1 of 2: orotate phosphoribosyltransferase (EC 2.4.2.10). Genes: pyrE (BN10_800005, N0E530)
  orotidine 5'-phosphate + diphosphate = orotate + 5-phospho-alpha-D-ribose 1-diphosphate [RHEA:10380]
Step 2 of 2: orotidine-5'-phosphate decarboxylase (EC 4.1.1.23). Genes: pyrF (BN10_980008, N0E3G3)
  orotidine 5'-phosphate + H(+) = UMP + CO2 [RHEA:11596]

Not placed at a step:
Member. Genes: pyrD (BN10_980009, N0E6G7)
  (S)-dihydroorotate + A = orotate + AH2 [RHEA:18073]
